DTDP-L-rhamnose biosynthesis in Methylobacterium terrae

Class: Carbohydrate biosynthesis. Proteins placed by automatic annotation (unreviewed entries).

Member: dTDP-4-dehydrorhamnose 3,5-epimerase (EC 5.1.3.13). Genes: rfbC (DK419_04145, A0A2U8WHM4)
  dTDP-4-dehydro-6-deoxy-alpha-D-glucose = dTDP-4-dehydro-beta-L-rhamnose [RHEA:16969]
Member: dTDP-4-dehydrorhamnose reductase (EC 1.1.1.133). Genes: rfbD (DK419_04155, A0A2U8WHB0)
  dTDP-beta-L-rhamnose + NADP(+) = dTDP-4-dehydro-beta-L-rhamnose + NADPH + H(+) [RHEA:21796]
